Pathway: Selenocompound metabolism - Pantoea piersonii
KEGG pathway kpie00450
Organism: Pantoea piersonii (Prokaryotes > Bacteria > Enterobacteria > Pantoea)
Genes are placed on KEGG's reference pathway by orthology. The organism may not use every step.
Class: Metabolism > Metabolism of other amino acids

[Reactions]
- L-Selenocysteine => L-Alanine + Hydrogen selenide. L-Selenocysteine + Reduced acceptor <=> Hydrogen selenide + L-Alanine + Acceptor (R03599, EC 4.4.1.16). Catalysed by cysteine desulfurase / selenocysteine lyase: sufS (N5580_09780).
- L-Seryl-tRNA(Sec) + Selenophosphoric acid => L-Selenocysteinyl-tRNA(Sec). L-Seryl-tRNA(Sec) + Selenophosphoric acid <=> L-Selenocysteinyl-tRNA(Sec) + Orthophosphate (R08219, EC 2.9.1.1). Catalysed by L-seryl-tRNA(Ser) seleniumtransferase: N5580_02155.
- Selenate => Adenylyl selenate. ATP + Selenate <=> Diphosphate + Adenylyl selenate (R04929, EC 2.7.7.4). Catalysed by sulfate adenylyltransferase subunit 1: cysN (N5580_03630); sulfate adenylyltransferase subunit 2: cysD (N5580_03625).
- L-Selenocysteine => L-Selenocystathionine. O-Phosphorylhomoserine + L-Selenocysteine <=> L-Selenocystathionine + Orthophosphate (R04944, EC 2.5.1.48). Catalysed by cystathionine gamma-synthase: metB (N5580_17685).
- L-Selenocystathionine => Selenohomocysteine. L-Selenocystathionine + H2O <=> Selenohomocysteine + Ammonia + Pyruvate (R04941, EC 4.4.1.13). Catalysed by cysteine-S-conjugate beta-lyase: metC (N5580_02740); cysteine-S-conjugate beta-lyase: N5580_07295, N5580_09475.
- Selenohomocysteine => L-Selenomethionine. Selenohomocysteine + 5-Methyltetrahydropteroyltri-L-glutamate <=> L-Selenomethionine + Tetrahydropteroyltri-L-glutamate (R09365, EC 2.1.1.13, 2.1.1.14). Catalysed by 5-methyltetrahydrofolate--homocysteine methyltransferase: metH (N5580_16960); 5-methyltetrahydropteroyltriglutamate--homocysteine methyltransferase: metE (N5580_17280), N5580_19480.
- L-Selenomethionine => Methaneselenol. L-Selenomethionine + H2O <=> Methaneselenol + Ammonia + 2-Oxobutanoate (R04770, EC 4.4.1.11). Catalysed by methionine-gamma-lyase: N5580_14985.
- L-Selenomethionine => Selenomethionyl-tRNA(Met). ATP + L-Selenomethionine + tRNA(Met) <=> AMP + Diphosphate + Selenomethionyl-tRNA(Met) (R04773, EC 6.1.1.10). Catalysed by methionyl-tRNA synthetase: metG (N5580_05865).
- L-Selenocysteine => L-Selenocystathionine. O-Succinyl-L-homoserine + L-Selenocysteine <=> L-Selenocystathionine + Succinate (R04946, EC 2.5.1.48). Catalysed by cystathionine gamma-synthase: metB.
- Selenite => Hydrogen selenide. Hydrogen selenide + 3 NADP+ + 3 H2O <=> Selenite + 3 NADPH + 5 H+ (R03596, EC 1.8.1.9). Catalysed by thioredoxin reductase (NADPH): trxB (N5580_11615).
- Methylselenic acid => Methaneselenol. 2 NADPH + 2 H+ + Methylselenic acid <=> 2 NADP+ + 2 H2O + Methaneselenol (R09372, EC 1.8.1.9). Catalysed by thioredoxin reductase (NADPH): trxB.
